# LSR
Organism: Pan troglodytes

Ligands in cell-cell communication lists:
APOE (Apolipoprotein E): listed by ConnectomeDB2025; inferred from the human pair; PMID 29178324, 7509190